EMBL GEMs Sphingomonas adhaesiva NBRC 15099: Cell Envelope Biosynthesis
Organism: Sphingomonas adhaesiva NBRC 15099
119 reactions and 47 genes.
The model file names no subsystems; reactions are grouped by the subsystem or pathway that their identifiers have in BiGG, VMH, KEGG or MetaCyc, so a group may be only a fragment of its pathway.

reaction | equation | compartment | EC | gene rule | PMID
3-oxoacyl-[acyl-carrier-protein] reductase (n-C4:0) | Acetoacetyl-ACP + H+ + NADPH <-> (3R)-3-Hydroxyacyl-[acyl-carrier protein] + NADP+ | cytosol | 1.1.1.100 | WP_037569996.1 or WP_066707411.1 or WP_066711063.1 or WP_066712085.1 or WP_066712664.1 | -
3-hydroxyacyl-[acyl-carrier-protein] dehydratase (n-C4:0) | (3R)-3-Hydroxyacyl-[acyl-carrier protein] -> But-2-enoyl-[acyl-carrier protein] + H2O | cytosol | 4.2.1.58 | WP_066709128.1 | -
Enoyl-[acyl-carrier-protein] reductase (NADH) (n-C4:0) | But-2-enoyl-[acyl-carrier protein] + H+ + NADH -> Butyryl-ACP (n-C4:0ACP) + NAD+ | cytosol | 2.3.1.- | WP_066709282.1 or WP_066712574.1 | -
3-oxoacyl-[acyl-carrier-protein] synthase (n-C6:0) | Butyryl-ACP (n-C4:0ACP) + H+ + Malonyl-[acyl-carrier protein] -> 3-Oxohexanoyl-[acyl-carrier protein] + Acyl carrier protein + CO2 | cytosol | 2.3.1.86 | WP_066711065.1 or WP_066713108.1 | -
3-oxoacyl-[acyl-carrier-protein] reductase (n-C6:0) | 3-Oxohexanoyl-[acyl-carrier protein] + H+ + NADPH <-> (R)-3-Hydroxyhexanoyl-[acyl-carrier protein] + NADP+ | cytosol | 2.3.1.86 | WP_037569996.1 or WP_066707411.1 or WP_066711063.1 or WP_066712085.1 or WP_066712664.1 | -
3-hydroxyacyl-[acyl-carrier-protein] dehydratase (n-C6:0) | (R)-3-Hydroxyhexanoyl-[acyl-carrier protein] -> H2O + Trans-Hex-2-enoyl-[acyl-carrier protein] | cytosol | 4.2.1.59 | WP_066709128.1 | -
Enoyl-[acyl-carrier-protein] reductase (NADH) (n-C6:0) | H+ + NADH + Trans-Hex-2-enoyl-[acyl-carrier protein] -> Hexanoyl-ACP (n-C6:0ACP) + NAD+ | cytosol | 2.3.1.- | WP_066709282.1 or WP_066712574.1 | -
3-oxoacyl-[acyl-carrier-protein] synthase (n-C8:0) | H+ + Hexanoyl-ACP (n-C6:0ACP) + Malonyl-[acyl-carrier protein] -> 3-Oxooctanoyl-[acyl-carrier protein] + Acyl carrier protein + CO2 | cytosol | 2.3.1.86 | WP_066711065.1 or WP_066713108.1 | -
3-oxoacyl-[acyl-carrier-protein] reductase (n-C8:0) | 3-Oxooctanoyl-[acyl-carrier protein] + H+ + NADPH <-> (R)-3-Hydroxyoctanoyl-[acyl-carrier protein] + NADP+ | cytosol | 2.3.1.86 | WP_037569996.1 or WP_066707411.1 or WP_066711063.1 or WP_066712085.1 or WP_066712664.1 | -
3-hydroxyacyl-[acyl-carrier-protein] dehydratase (n-C8:0) | (R)-3-Hydroxyoctanoyl-[acyl-carrier protein] -> H2O + Trans-Oct-2-enoyl-[acyl-carrier protein] | cytosol | 4.2.1.59 | WP_066709128.1 | -
Enoyl-[acyl-carrier-protein] reductase (NADH) (n-C8:0) | H+ + NADH + Trans-Oct-2-enoyl-[acyl-carrier protein] -> NAD+ + Octanoyl-ACP (n-C8:0ACP) | cytosol | 2.3.1.- | WP_066709282.1 or WP_066712574.1 | -
3-oxoacyl-[acyl-carrier-protein] synthase (n-C10:0) | H+ + Malonyl-[acyl-carrier protein] + Octanoyl-ACP (n-C8:0ACP) -> 3-Oxodecanoyl-[acyl-carrier protein] + Acyl carrier protein + CO2 | cytosol | 2.3.1.86 | WP_066711065.1 or WP_066713108.1 | -
3-oxoacyl-[acyl-carrier-protein] reductase (n-C10:0) | 3-Oxodecanoyl-[acyl-carrier protein] + H+ + NADPH <-> (R)-3-Hydroxydecanoyl-[acyl-carrier protein] + NADP+ | cytosol | 2.3.1.86 | WP_037569996.1 or WP_066707411.1 or WP_066711063.1 or WP_066712085.1 or WP_066712664.1 | -
3-hydroxyacyl-[acyl-carrier-protein] dehydratase (n-C10:0) | (R)-3-Hydroxydecanoyl-[acyl-carrier protein] -> H2O + Trans-Dec-2-enoyl-[acyl-carrier protein] | cytosol | 4.2.1.59 | WP_066709128.1 | -
Enoyl-[acyl-carrier-protein] reductase (NADH) (n-C10:0) | H+ + NADH + Trans-Dec-2-enoyl-[acyl-carrier protein] -> Decanoyl-ACP (n-C10:0ACP) + NAD+ | cytosol | 2.3.1.- | WP_066709282.1 or WP_066712574.1 | -
3-oxoacyl-[acyl-carrier-protein] synthase (n-C12:0) | Decanoyl-ACP (n-C10:0ACP) + H+ + Malonyl-[acyl-carrier protein] -> 3-Oxododecanoyl-[acyl-carrier protein] + Acyl carrier protein + CO2 | cytosol | 2.3.1.86 | WP_066711065.1 or WP_066713108.1 | -
3-oxoacyl-[acyl-carrier-protein] reductase (n-C12:0) | 3-Oxododecanoyl-[acyl-carrier protein] + H+ + NADPH <-> (R)-3-Hydroxydodecanoyl-[acyl-carrier protein] + NADP+ | cytosol | 2.3.1.86 | WP_037569996.1 or WP_066707411.1 or WP_066711063.1 or WP_066712085.1 or WP_066712664.1 | -
3-hydroxyacyl-[acyl-carrier-protein] dehydratase (n-C12:0) | (R)-3-Hydroxydodecanoyl-[acyl-carrier protein] -> H2O + Trans-Dodec-2-enoyl-[acyl-carrier protein] | cytosol | 4.2.1.59 | WP_066709128.1 | -
Enoyl-[acyl-carrier-protein] reductase (NADH) (n-C12:0) | H+ + NADH + Trans-Dodec-2-enoyl-[acyl-carrier protein] -> Dodecanoyl-ACP (n-C12:0ACP) + NAD+ | cytosol | 2.3.1.- | WP_066709282.1 or WP_066712574.1 | -
3-oxoacyl-[acyl-carrier-protein] synthase (n-C14:0) | Dodecanoyl-ACP (n-C12:0ACP) + H+ + Malonyl-[acyl-carrier protein] -> 3-Oxotetradecanoyl-[acyl-carrier protein] + Acyl carrier protein + CO2 | cytosol | 2.3.1.86 | WP_066711065.1 or WP_066713108.1 | -
3-oxoacyl-[acyl-carrier-protein] reductase (n-C14:0) | 3-Oxotetradecanoyl-[acyl-carrier protein] + H+ + NADPH <-> (R)-3-Hydroxytetradecanoyl-[acyl-carrier protein] + NADP+ | cytosol | 2.3.1.86 | WP_037569996.1 or WP_066707411.1 or WP_066711063.1 or WP_066712085.1 or WP_066712664.1 | -
3-hydroxyacyl-[acyl-carrier-protein] dehydratase (n-C14:0) | (R)-3-Hydroxytetradecanoyl-[acyl-carrier protein] -> H2O + Trans-Tetradec-2-enoyl-[acyl-carrier protein] | cytosol | 4.2.1.59 | WP_066709128.1 | -
Enoyl-[acyl-carrier-protein] reductase (NADH) (n-C14:0) | H+ + NADH + Trans-Tetradec-2-enoyl-[acyl-carrier protein] -> Myristoyl-ACP (n-C14:0ACP) + NAD+ | cytosol | 2.3.1.- | WP_066709282.1 or WP_066712574.1 | -
3-oxoacyl-[acyl-carrier-protein] synthase (n-C16:0) | H+ + Malonyl-[acyl-carrier protein] + Myristoyl-ACP (n-C14:0ACP) -> 3-Oxohexadecanoyl-[acyl-carrier protein] + Acyl carrier protein + CO2 | cytosol | 2.3.1.86 | WP_066711065.1 or WP_066713108.1 | -
3-oxoacyl-[acyl-carrier-protein] reductase (n-C16:0) | 3-Oxohexadecanoyl-[acyl-carrier protein] + H+ + NADPH <-> R-3-hydroxypalmitoyl-[acyl-carrier protein] + NADP+ | cytosol | 2.3.1.86 | WP_037569996.1 or WP_066707411.1 or WP_066711063.1 or WP_066712085.1 or WP_066712664.1 | -
3-hydroxyacyl-[acyl-carrier-protein] dehydratase (n-C16:0) | R-3-hydroxypalmitoyl-[acyl-carrier protein] -> H2O + Trans-Hexadec-2-enoyl-[acyl-carrier protein] | cytosol | 4.2.1.59 | WP_066709128.1 | -
Enoyl-[acyl-carrier-protein] reductase (NADH) (n-C16:0) | H+ + NADH + Trans-Hexadec-2-enoyl-[acyl-carrier protein] -> NAD+ + Palmitoyl-ACP (n-C16:0ACP) | cytosol | 1.3.1.9 | WP_066709282.1 or WP_066712574.1 | -
3-oxoacyl-[acyl-carrier-protein] synthase (n-C18:0) | H+ + Malonyl-[acyl-carrier protein] + Palmitoyl-ACP (n-C16:0ACP) -> 3-Oxooctadecanoyl-[acyl-carrier protein] + Acyl carrier protein + CO2 | cytosol | 2.3.1.41 | WP_066711065.1 or WP_066713108.1 | -
3-oxoacyl-[acyl-carrier-protein] reductase (n-C18:0) | 3-Oxooctadecanoyl-[acyl-carrier protein] + H+ + NADPH <-> (R)-3-Hydroxyoctadecanoyl-[acyl-carrier protein] + NADP+ | cytosol | 1.1.1.100 | WP_037569996.1 or WP_066707411.1 or WP_066711063.1 or WP_066712085.1 or WP_066712664.1 | -
3-hydroxyacyl-[acyl-carrier-protein] dehydratase (n-C18:0) | (R)-3-Hydroxyoctadecanoyl-[acyl-carrier protein] -> H2O + Trans-octadec-2-enoyl-[acyl-carrier protein] | cytosol | 4.2.1.61 | WP_066709128.1 | -
Enoyl-[acyl-carrier-protein] reductase (NADH) (n-C18:0) | H+ + NADH + Trans-octadec-2-enoyl-[acyl-carrier protein] -> NAD+ + Octadecanoyl-ACP (n-C18:0ACP) | cytosol | 1.3.1.9 | WP_066709282.1 or WP_066712574.1 | -
Enoyl-[acyl-carrier-protein] reductase (NADPH) (n-C18:0) | H+ + NADPH + Trans-octadec-2-enoyl-[acyl-carrier protein] -> NADP+ + Octadecanoyl-ACP (n-C18:0ACP) | cytosol | 1.3.1.10 | WP_066712574.1 | -
Acyl-[acyl-carrier-protein] synthetase (n-C14:0) | Acyl carrier protein + ATP + Tetradecanoate (n-C14:0) -> AMP + Myristoyl-ACP (n-C14:0ACP) + Diphosphate | cytosol | 6.2.1.20 | WP_066711474.1 | -
Acyl-[acyl-carrier-protein] synthetase  (n-C14:1) | Acyl carrier protein + ATP + Tetradecenoate (n-C14:1) -> AMP + Diphosphate + Cis-tetradec-7-enoyl-[acyl-carrier protein] (n-C14:1) | cytosol | 6.2.1.20 | WP_066711474.1 | -
3-oxoacyl-[acyl-carrier-protein] synthase (n-C16:1) | H+ + Malonyl-[acyl-carrier protein] + Cis-tetradec-7-enoyl-[acyl-carrier protein] (n-C14:1) -> 3-oxo-cis-palm-9-eoyl-[acyl-carrier protein] + Acyl carrier protein + CO2 | cytosol | 2.3.1.41 | WP_066711065.1 or WP_066713108.1 | -
3-oxoacyl-[acyl-carrier-protein] reductase (n-C16:1) | 3-oxo-cis-palm-9-eoyl-[acyl-carrier protein] + H+ + NADPH -> (R)-3-hydroxy-cis-palm-9-eoyl-[acyl-carrier protein] + NADP+ | cytosol | 1.1.1.100 | WP_037569996.1 or WP_066707411.1 or WP_066711063.1 or WP_066712085.1 or WP_066712664.1 | -
3-hydroxyacyl-[acyl-carrier-protein] dehydratase (n-C16:1) | (R)-3-hydroxy-cis-palm-9-eoyl-[acyl-carrier protein] -> H2O + Trans-3-cis-9-palmitoleoyl-[acyl-carrier protein] | cytosol | 4.2.1.61 | WP_066709128.1 | -
Enoyl-[acyl-carrier-protein] reductase (NADH) (n-C16:1) | H+ + NADH + Trans-3-cis-9-palmitoleoyl-[acyl-carrier protein] -> Cis-hexadec-9-enoyl-[acyl-carrier protein] (n-C16:1) + NAD+ | cytosol | 1.3.1.9 | WP_066709282.1 or WP_066712574.1 | -
3-oxoacyl-[acyl-carrier-protein] synthase (n-C18:1) | H+ + Cis-hexadec-9-enoyl-[acyl-carrier protein] (n-C16:1) + Malonyl-[acyl-carrier protein] -> 3-oxo-cis-vacc-11-enoyl-[acyl-carrier protein] + Acyl carrier protein + CO2 | cytosol | 2.3.1.179 | WP_066711065.1 or WP_066713108.1 | -
3-oxoacyl-[acyl-carrier-protein] reductase (n-C18:1) | 3-oxo-cis-vacc-11-enoyl-[acyl-carrier protein] + H+ + NADPH -> (R)-3-hydroxy-cis-vacc-11-enoyl-[acyl-carrier protein] + NADP+ | cytosol | 1.1.1.100 | WP_037569996.1 or WP_066707411.1 or WP_066711063.1 or WP_066712085.1 or WP_066712664.1 | -
3-hydroxyacyl-[acyl-carrier-protein] dehydratase (n-C18:1) | (R)-3-hydroxy-cis-vacc-11-enoyl-[acyl-carrier protein] -> H2O + Trans-3-cis-11-vacceoyl-[acyl-carrier protein] | cytosol | 4.2.1.61 | WP_066709128.1 | -
Enoyl-[acyl-carrier-protein] reductase (NADH) (n-C18:1) | H+ + NADH + Trans-3-cis-11-vacceoyl-[acyl-carrier protein] -> NAD+ + Cis-octadec-11-enoyl-[acyl-carrier protein] (n-C18:1) | cytosol | 1.3.1.9 | WP_066709282.1 or WP_066712574.1 | -
Enoyl-[acyl-carrier-protein] reductase (NADPH) (n-C18:1) | H+ + NADPH + Trans-3-cis-11-vacceoyl-[acyl-carrier protein] -> NADP+ + Cis-octadec-11-enoyl-[acyl-carrier protein] (n-C18:1) | cytosol | 1.3.1.10 | WP_066712574.1 | -
Acyl-[acyl-carrier-protein] synthetase  (n-C16:0) | Acyl carrier protein + ATP + Hexadecanoate (n-C16:0) -> AMP + Palmitoyl-ACP (n-C16:0ACP) + Diphosphate | cytosol | 6.2.1.20 | WP_066711474.1 | -
Acyl-[acyl-carrier-protein] synthetase  (n-C16:1) | Acyl carrier protein + ATP + Hexadecenoate (n-C16:1) -> AMP + Cis-hexadec-9-enoyl-[acyl-carrier protein] (n-C16:1) + Diphosphate | cytosol | - | WP_066711474.1 | -
Acyl-[acyl-carrier-protein] synthetase  (n-C18:1) | Acyl carrier protein + ATP + Octadecenoate (n-C18:1) -> AMP + Cis-octadec-11-enoyl-[acyl-carrier protein] (n-C18:1) + Diphosphate | cytosol | - | WP_066711474.1 | -
Acyl-[acyl-carrier-protein] synthetase  (n-C18:0) | Acyl carrier protein + ATP + Octadecanoate (n-C18:0) -> AMP + Octadecanoyl-ACP (n-C18:0ACP) + Diphosphate | cytosol | 6.2.1.20 | WP_066711474.1 | -
Acyl-[acyl-carrier-protein] synthetase  (n-C12:0) | Acyl carrier protein + ATP + Dodecanoate (n-C12:0) -> AMP + Dodecanoyl-ACP (n-C12:0ACP) + Diphosphate | cytosol | 6.2.1. | WP_066711474.1 | -
Acyl-[acyl-carrier-protein] synthetase  (n-C10:0) | Acyl carrier protein + ATP + Decanoate (n-C10:0) -> AMP + Decanoyl-ACP (n-C10:0ACP) + Diphosphate | cytosol | 6.2.1.20 | WP_066711474.1 | -
Acyl-[acyl-carrier-protein] synthetase  (n-C8:0) | Acyl carrier protein + ATP + Octanoate (n-C8:0) -> AMP + Octanoyl-ACP (n-C8:0ACP) + Diphosphate | cytosol | 6.2.1. | WP_066711474.1 | -
Enoyl-[acyl-carrier-protein] reductase (NADPH) (n-C16:1) | H+ + NADPH + Trans-3-cis-9-palmitoleoyl-[acyl-carrier protein] -> Cis-hexadec-9-enoyl-[acyl-carrier protein] (n-C16:1) + NADP+ | cytosol | 1.3.1.10 | WP_066712574.1 | -
Enoyl-[acyl-carrier-protein] reductase (NADPH) (n-C16:0) | H+ + NADPH + Trans-Hexadec-2-enoyl-[acyl-carrier protein] -> NADP+ + Palmitoyl-ACP (n-C16:0ACP) | cytosol | 1.3.1.10 | WP_066712574.1 | -
Enoyl-[acyl-carrier-protein] reductase (NADPH) (n-C14:0) | H+ + NADPH + Trans-Tetradec-2-enoyl-[acyl-carrier protein] -> Myristoyl-ACP (n-C14:0ACP) + NADP+ | cytosol | 2.3.1.86 | WP_066712574.1 | -
Enoyl-[acyl-carrier-protein] reductase (NADPH) (n-C12:0) | H+ + NADPH + Trans-Dodec-2-enoyl-[acyl-carrier protein] -> Dodecanoyl-ACP (n-C12:0ACP) + NADP+ | cytosol | 2.3.1.86 | WP_066712574.1 | -
Enoyl-[acyl-carrier-protein] reductase (NADPH) (n-C10:0) | H+ + NADPH + Trans-Dec-2-enoyl-[acyl-carrier protein] -> Decanoyl-ACP (n-C10:0ACP) + NADP+ | cytosol | 2.3.1.86 | WP_066712574.1 | -
Trans-2-decenoyl-ACP isomerase | Trans-Dec-2-enoyl-[acyl-carrier protein] <-> Cis-dec-3-enoyl-[acyl-carrier protein] (n-C10:1) | cytosol | - | WP_066709128.1 | -
3-oxoacyl-[acyl-carrier-protein] synthase (n-C12:1) | Cis-dec-3-enoyl-[acyl-carrier protein] (n-C10:1) + H+ + Malonyl-[acyl-carrier protein] -> 3-oxo-cis-dodec-5-enoyl-[acyl-carrier protein] + Acyl carrier protein + CO2 | cytosol | 2.3.1.41 | WP_066711065.1 or WP_066713108.1 | -
3-oxoacyl-[acyl-carrier-protein] reductase (n-C12:1) | 3-oxo-cis-dodec-5-enoyl-[acyl-carrier protein] + H+ + NADPH -> (R)-3-hydroxy-cis-dodec-5-enoyl-[acyl-carrier protein] + NADP+ | cytosol | 1.1.1.100 | WP_037569996.1 or WP_066707411.1 or WP_066711063.1 or WP_066712085.1 or WP_066712664.1 | -
3-hydroxyacyl-[acyl-carrier-protein] dehydratase (n-C12:1) | (R)-3-hydroxy-cis-dodec-5-enoyl-[acyl-carrier protein] -> H2O + Trans-3-cis-5-dodecenoyl-[acyl-carrier protein] | cytosol | 4.2.1.61 | WP_066709128.1 | -
Enoyl-[acyl-carrier-protein] reductase (NADH) (n-C12:1) | H+ + NADH + Trans-3-cis-5-dodecenoyl-[acyl-carrier protein] -> Cis-dodec-5-enoyl-[acyl-carrier protein] (n-C12:1) + NAD+ | cytosol | 1.3.1.9 | WP_066709282.1 or WP_066712574.1 | -
3-oxoacyl-[acyl-carrier-protein] synthase (n-C14:1) | Cis-dodec-5-enoyl-[acyl-carrier protein] (n-C12:1) + H+ + Malonyl-[acyl-carrier protein] -> 3-oxo-cis-myristol-7-eoyl-[acyl-carrier protein] + Acyl carrier protein + CO2 | cytosol | 2.3.1.41 | WP_066711065.1 or WP_066713108.1 | -
3-oxoacyl-[acyl-carrier-protein] reductase (n-C14:1) | 3-oxo-cis-myristol-7-eoyl-[acyl-carrier protein] + H+ + NADPH -> (R)-3-hydroxy-cis-myristol-7-eoyl-[acyl-carrier protein] + NADP+ | cytosol | 1.1.1.100 | WP_037569996.1 or WP_066707411.1 or WP_066711063.1 or WP_066712085.1 or WP_066712664.1 | -
3-hydroxyacyl-[acyl-carrier-protein] dehydratase (n-C14:1) | (R)-3-hydroxy-cis-myristol-7-eoyl-[acyl-carrier protein] -> H2O + Trans-3-cis-7-myristoleoyl-[acyl-carrier protein] | cytosol | 4.2.1.61 | WP_066709128.1 | -
Enoyl-[acyl-carrier-protein] reductase (NADH) (n-C14:1) | H+ + NADH + Trans-3-cis-7-myristoleoyl-[acyl-carrier protein] -> NAD+ + Cis-tetradec-7-enoyl-[acyl-carrier protein] (n-C14:1) | cytosol | 1.3.1.9 | WP_066709282.1 or WP_066712574.1 | -
Enoyl-[acyl-carrier-protein] reductase (NADPH) (n-C14:1) | H+ + NADPH + Trans-3-cis-7-myristoleoyl-[acyl-carrier protein] -> NADP+ + Cis-tetradec-7-enoyl-[acyl-carrier protein] (n-C14:1) | cytosol | 1.3.1.10 | WP_066712574.1 | -
Enoyl-[acyl-carrier-protein] reductase (NADPH) (n-C12:1) | H+ + NADPH + Trans-3-cis-5-dodecenoyl-[acyl-carrier protein] -> Cis-dodec-5-enoyl-[acyl-carrier protein] (n-C12:1) + NADP+ | cytosol | 1.3.1.10 | WP_066712574.1 | -
Enoyl-[acyl-carrier-protein] reductase (NADPH) (n-C8:0) | H+ + NADPH + Trans-Oct-2-enoyl-[acyl-carrier protein] -> NADP+ + Octanoyl-ACP (n-C8:0ACP) | cytosol | 2.3.1.86 | WP_066712574.1 | -
Enoyl-[acyl-carrier-protein] reductase (NADPH) (n-C6:0) | H+ + NADPH + Trans-Hex-2-enoyl-[acyl-carrier protein] -> Hexanoyl-ACP (n-C6:0ACP) + NADP+ | cytosol | 2.3.1.86 | WP_066712574.1 | -
Enoyl-[acyl-carrier-protein] reductase (NADPH) (n-C4:0) | But-2-enoyl-[acyl-carrier protein] + H+ + NADPH -> Butyryl-ACP (n-C4:0ACP) + NADP+ | cytosol | 2.3.1.86 | WP_066712574.1 | -
D-alanine-D-alanine ligase (reversible) | 2 D-Alanine + ATP <-> ADP + D-Alanyl-D-alanine + H+ + Phosphate | cytosol | 6.3.2.4 | WP_066710108.1 | -
UDP-N-acetylmuramoyl-L-alanyl-D-glutamyl-meso-2,6-diaminopimeloyl-D-alanyl-D-alanine synthetase | D-Alanyl-D-alanine + ATP + UDP-N-acetylmuramoyl-L-alanyl-D-gamma-glutamyl-meso-2,6-diaminopimelate -> ADP + H+ + Phosphate + UDP-N-acetylmuramoyl-L-alanyl-D-glutamyl-meso-2,6-diaminopimeloyl-D-alanyl-D-alanine | cytosol | 6.3.2.10 | WP_066710129.1 | -
Phospho-N-acetylmuramoyl-pentapeptide-transferase (meso-2,6-diaminopimelate) | Undecaprenyl phosphate + UDP-N-acetylmuramoyl-L-alanyl-D-glutamyl-meso-2,6-diaminopimeloyl-D-alanyl-D-alanine -> Undecaprenyl-diphospho-N-acetylmuramoyl-L-alanyl-D-glutamyl-meso-2,6-diaminopimeloyl-D-alanyl-D-alanine + UMP | cytosol | 2.7.8.13 | WP_066710124.1 | -
UDP-N-acetylglucosamine-N-acetylmuramyl-(pentapeptide)pyrophosphoryl-undecaprenol N-acetylglucosamine transferase | UDP-N-acetyl-D-glucosamine + Undecaprenyl-diphospho-N-acetylmuramoyl-L-alanyl-D-glutamyl-meso-2,6-diaminopimeloyl-D-alanyl-D-alanine -> H+ + Undecaprenyl-diphospho-N-acetylmuramoyl-(N-acetylglucosamine)-L-ala-D-glu-meso-2,6-diaminopimeloyl-D-ala-D-ala + UDP | cytosol | 2.4.1.227 | WP_066710116.1 | -
Ethanolamine ammonia-lyase | Ethanolamine -> Acetaldehyde + Ammonium | cytosol | 4.3.1.7 | - | -
Fatty-acid-CoA ligase (decanoate transport via vectoral Co-A coupling) | ATP [cytosol] + CoA [cytosol] + Decanoate (n-C10:0) [periplasm] + H+ [periplasm] -> AMP [cytosol] + Decanoyl-CoA (n-C10:0CoA) [cytosol] + H+ [cytosol] + Diphosphate [cytosol] | several | - | WP_066706480.1 or WP_066707413.1 or WP_066709967.1 or WP_066710583.1 or WP_066711735.1 or WP_083956823.1 | -
Fatty-acid-CoA thioesterase (decanoate) | Decanoyl-CoA (n-C10:0CoA) + H2O -> CoA + Decanoate (n-C10:0) + H+ | cytosol | 3.1.2.2 | WP_066707360.1 | -
Fatty-acid-CoA ligase (dodecanoate transport via vectoral Co-A coupling) | ATP [cytosol] + CoA [cytosol] + Dodecanoate (n-C12:0) [periplasm] + H+ [periplasm] -> AMP [cytosol] + Dodecanoyl-CoA (n-C12:0CoA) [cytosol] + H+ [cytosol] + Diphosphate [cytosol] | several | - | WP_066706480.1 or WP_066707413.1 or WP_066709967.1 or WP_066710583.1 or WP_066711735.1 or WP_083956823.1 | -
Fatty-acid-CoA thioesterase (dodecanoate) | Dodecanoyl-CoA (n-C12:0CoA) + H2O -> CoA + Dodecanoate (n-C12:0) + H+ | cytosol | 3.1.2.2 | WP_066707360.1 | -
Fatty-acid-CoA ligase (tetradecanoate transport via vectoral Co-A coupling) | ATP [cytosol] + CoA [cytosol] + H+ [periplasm] + Tetradecanoate (n-C14:0) [periplasm] -> AMP [cytosol] + H+ [cytosol] + Diphosphate [cytosol] + Tetradecanoyl-CoA (n-C14:0CoA) [cytosol] | several | - | WP_066706480.1 or WP_066707413.1 or WP_066709967.1 or WP_066710583.1 or WP_066711735.1 or WP_083956823.1 | -
Fatty-acid-CoA thioesterase (tetradecanoate) | H2O + Tetradecanoyl-CoA (n-C14:0CoA) -> CoA + H+ + Tetradecanoate (n-C14:0) | cytosol | 3.1.2.2 | WP_066707360.1 or WP_066713299.1 | -
Fatty-acid-CoA ligase (tetradecenoate transport via vectoral Co-A coupling) | ATP [cytosol] + CoA [cytosol] + H+ [periplasm] + Tetradecenoate (n-C14:1) [periplasm] -> AMP [cytosol] + H+ [cytosol] + Diphosphate [cytosol] + Tetradecenoyl-CoA (n-C14:1CoA) [cytosol] | several | - | WP_066706480.1 or WP_066707413.1 or WP_066710583.1 or WP_066711735.1 or WP_083956823.1 | -
Fatty-acid-CoA thioesterase (tetradecenoate) | H2O + Tetradecenoyl-CoA (n-C14:1CoA) -> CoA + H+ + Tetradecenoate (n-C14:1) | cytosol | - | WP_066707360.1 | -
Fatty-acid-CoA ligase (hexadecanoate transport via vectoral Co-A coupling) | ATP [cytosol] + CoA [cytosol] + H+ [periplasm] + Hexadecanoate (n-C16:0) [periplasm] -> AMP [cytosol] + H+ [cytosol] + Palmitoyl-CoA (n-C16:0CoA) [cytosol] + Diphosphate [cytosol] | several | - | WP_066706480.1 or WP_066707413.1 or WP_066709967.1 or WP_066710583.1 or WP_066711735.1 or WP_083956823.1 | -
Fatty-acid-CoA thioesterase (hexadecanoate) | H2O + Palmitoyl-CoA (n-C16:0CoA) -> CoA + H+ + Hexadecanoate (n-C16:0) | cytosol | 3.1.2.22 | WP_066707360.1 or WP_066713299.1 | -
Fatty-acid-CoA ligase (hexadecenoate transport via vectoral Co-A coupling) | ATP [cytosol] + CoA [cytosol] + H+ [periplasm] + Hexadecenoate (n-C16:1) [periplasm] -> AMP [cytosol] + H+ [cytosol] + Hexadecenoyl-CoA (n-C16:1CoA) [cytosol] + Diphosphate [cytosol] | several | - | WP_066706480.1 or WP_066707413.1 or WP_066710583.1 or WP_066711735.1 or WP_083956823.1 | -
Fatty-acid-CoA thioesterase (hexadecenoate) | H2O + Hexadecenoyl-CoA (n-C16:1CoA) -> CoA + H+ + Hexadecenoate (n-C16:1) | cytosol | - | WP_066707360.1 or WP_066713299.1 | -
Fatty-acid-CoA ligase (octadecanoate transport via vectoral Co-A coupling) | ATP [cytosol] + CoA [cytosol] + H+ [periplasm] + Octadecanoate (n-C18:0) [periplasm] -> AMP [cytosol] + H+ [cytosol] + Diphosphate [cytosol] + Stearoyl-CoA (n-C18:0CoA) [cytosol] | several | - | WP_066706480.1 or WP_066707413.1 or WP_066710583.1 or WP_066711735.1 or WP_083956823.1 | -
Fatty-acid-CoA thioesterase (octadecanoate) | H2O + Stearoyl-CoA (n-C18:0CoA) -> CoA + H+ + Octadecanoate (n-C18:0) | cytosol | 3.1.2.2 | WP_066707360.1 | -
Fatty-acid-CoA ligase (octadecenoate transport via vectoral Co-A coupling) | ATP [cytosol] + CoA [cytosol] + H+ [periplasm] + Octadecenoate (n-C18:1) [periplasm] -> AMP [cytosol] + H+ [cytosol] + Octadecenoyl-CoA (n-C18:1CoA) [cytosol] + Diphosphate [cytosol] | several | - | WP_066706480.1 or WP_066707413.1 or WP_066710583.1 or WP_066711735.1 or WP_083956823.1 | -
Fatty-acid-CoA thioesterase (octadecenoate) | H2O + Octadecenoyl-CoA (n-C18:1CoA) -> CoA + H+ + Octadecenoate (n-C18:1) | cytosol | - | WP_066707360.1 | -
Fatty-acid-CoA ligase (hexanoate transport via vectoral Co-A coupling) | ATP [cytosol] + CoA [cytosol] + H+ [periplasm] + Hexanoate (n-C6:0) [periplasm] -> AMP [cytosol] + H+ [cytosol] + Hexanoyl-CoA (n-C6:0CoA) [cytosol] + Diphosphate [cytosol] | several | - | WP_066706480.1 or WP_066707413.1 or WP_066709967.1 or WP_066710583.1 or WP_066711735.1 or WP_083956823.1 | -
Fatty-acid-CoA thioesterase (hexanoate) | H2O + Hexanoyl-CoA (n-C6:0CoA) -> CoA + H+ + Hexanoate (n-C6:0) | cytosol | - | WP_066707360.1 | -
Fatty-acid-CoA ligase (octanoate transport via vectoral Co-A coupling) | ATP [cytosol] + CoA [cytosol] + H+ [periplasm] + Octanoate (n-C8:0) [periplasm] -> AMP [cytosol] + H+ [cytosol] + Octanoyl-CoA (n-C8:0CoA) [cytosol] + Diphosphate [cytosol] | several | - | WP_066706480.1 or WP_066707413.1 or WP_066709967.1 or WP_066710583.1 or WP_066711735.1 or WP_083956823.1 | -
Fatty-acid-CoA thioesterase (octanoate) | H2O + Octanoyl-CoA (n-C8:0CoA) -> CoA + H+ + Octanoate (n-C8:0) | cytosol | - | WP_066707360.1 | -
Glucosamine-1-phosphate N-acetyltransferase | Acetyl-CoA + D-Glucosamine 1-phosphate -> N-Acetyl-D-glucosamine 1-phosphate + CoA + H+ | cytosol | 2.3.1.157 | WP_066708827.1 or WP_066710502.1 or WP_066712670.1 | -
UDP-N-acetylglucosamine diphosphorylase | N-Acetyl-D-glucosamine 1-phosphate + H+ + UTP -> Diphosphate + UDP-N-acetyl-D-glucosamine | cytosol | 2.7.7.23 | WP_066708827.1 or WP_066710502.1 or WP_066712670.1 | -
UDP-N-acetylglucosamine 1-carboxyvinyltransferase | Phosphoenolpyruvate + UDP-N-acetyl-D-glucosamine -> Phosphate + UDP-N-acetyl-3-O-(1-carboxyvinyl)-D-glucosamine | cytosol | 2.5.1.7 | WP_066708613.1 | -
UDP-N-acetylenolpyruvoylglucosamine reductase | H+ + NADPH + UDP-N-acetyl-3-O-(1-carboxyvinyl)-D-glucosamine -> NADP+ + UDP-N-acetylmuramate | cytosol | 1.3.1.98 | WP_066710110.1 | -
UDP-N-acetylmuramoyl-L-alanine synthetase | L-Alanine + ATP + UDP-N-acetylmuramate -> ADP + H+ + Phosphate + UDP-N-acetylmuramoyl-L-alanine | cytosol | 6.3.2.8 | WP_066710114.1 | -
UDP-N-acetylmuramoyl-L-alanyl-D-glutamate synthetase | ATP + D-Glutamate + UDP-N-acetylmuramoyl-L-alanine -> ADP + H+ + Phosphate + UDP-N-acetylmuramoyl-L-alanyl-D-glutamate | cytosol | 6.3.2.9 | WP_066710122.1 | -
UDP-N-acetylmuramoyl-L-alanyl-D-glutamyl-meso-2,6-diaminopimelate synthetase | Meso-2,6-Diaminoheptanedioate + ATP + UDP-N-acetylmuramoyl-L-alanyl-D-glutamate -> ADP + H+ + Phosphate + UDP-N-acetylmuramoyl-L-alanyl-D-gamma-glutamyl-meso-2,6-diaminopimelate | cytosol | 6.3.2.13 | WP_066711113.1 | -
Alpha-D-glucose cytidylyltransferase | CTP + D-Glucose 1-phosphate + H+ <-> Diphosphate + CDP-glucose | cytosol | 2.7.7.33 | - | -
CDP glucose 4 6 dehydratase | CDP-glucose -> H2O + CDP-4-dehydro-6-deoxy-D-glucose | cytosol | 4.2.1.45 | - | -
CDP 4 dehydro 6 deoxyglucose reductase | H+ + NADH + CDP-4-dehydro-6-deoxy-D-glucose -> H2O + NAD+ + CDP-4-dehydro-3-6-dideoxy-D-glucose | cytosol | - | - | -
CDP abequose synthase | H+ + NADH + CDP-4-dehydro-3-6-dideoxy-D-glucose -> NAD+ + CDP-abequose | cytosol | - | - | -
Glucose-1-phosphate thymidylyltransferase | DTTP + D-Glucose 1-phosphate + H+ -> DTDPglucose + Diphosphate | cytosol | 2.7.7.24 | WP_083956716.1 | -
DTDPglucose 4,6-dehydratase | DTDPglucose -> DTDP-4-dehydro-6-deoxy-D-glucose + H2O | cytosol | 4.2.1.46 | WP_066707590.1 or WP_066711814.1 | -
DTDP-4-dehydrorhamnose 3,5-epimerase | DTDP-4-dehydro-6-deoxy-D-glucose -> DTDP-4-dehydro-6-deoxy-L-mannose | cytosol | 5.1.3.13 | WP_066707582.1 | -
DTDP-4-dehydrorhamnose reductase | DTDP-4-dehydro-6-deoxy-L-mannose + H+ + NADPH -> DTDP-L-rhamnose + NADP+ | cytosol | 1.1.1.133 | WP_066707585.1 | -
UTP-glucose-1-phosphate uridylyltransferase (irreversible) | D-Glucose 1-phosphate + H+ + UTP -> Diphosphate + UDPglucose | cytosol | 2.7.7.9 | WP_066709166.1 | -
UDPglucose 6-dehydrogenase | H2O + 2 NAD+ + UDPglucose -> 3 H+ + 2 NADH + UDP-D-glucuronate | cytosol | 1.1.1.22 | WP_066707558.1 | -
Glutamine-fructose-6-phosphate transaminase | D-Fructose 6-phosphate + L-Glutamine -> D-Glucosamine 6-phosphate + L-Glutamate | cytosol | 2.6.1.16 | WP_066708812.1 or WP_066712026.1 | -
Phosphoglucosamine mutase | D-Glucosamine 1-phosphate <-> D-Glucosamine 6-phosphate | cytosol | 5.4.2.10 | WP_066713243.1 | -
Glutamate racemase | D-Glutamate <-> L-Glutamate | cytosol | 5.1.1.3 | WP_066709206.1 | -
Myo-inositol 1-phosphatase | H2O + 1D-myo-Inositol 1-phosphate -> Myo-Inositol + Phosphate | cytosol | 3.1.3.25 | WP_066707182.1 or WP_066713759.1 | -
O-antigen Acetyl-Transferase | Acetyl-CoA + Undecaprenyl diphosphate galactose-rhamnose-mannose-abequose -> CoA + Undecaprenyl diphosphate galactose-rhamnose-mannose-abequose-acetyl | cytosol | - | - | -
Undecaprenyl-diphosphatase | H2O + Undecaprenyl diphosphate -> H+ + Phosphate + Undecaprenyl phosphate | cytosol | - | WP_066709309.1 | -
GDP-mannose phyrophosphatase | GDP-D-mannose + H2O -> GMP + 2 H+ + D-Mannose 1-phosphate | cytosol | 3.6.1.21 | - | -
Mannose-1-phosphate guanylyltransferase (GDP) | GDP + H+ + D-Mannose 1-phosphate -> GDP-D-mannose + Phosphate | cytosol | 2.7.7.22 | WP_066711815.1 or WP_083957086.1 | -